plastoquinol-9 biosynthesis I

Organism: Catharanthus roseus
Source: CroseusCyc enzyme list, placed on PMN pathways by enzyme name (computationally predicted pathway/genome database)

Reaction steps:
1. 3-(4-hydroxyphenyl)pyruvate + dioxygen => CO2 + homogentisate (EC 1.13.11.27; 4-HYDROXYPHENYLPYRUVATE-DIOXYGENASE-RXN)
   enzyme: 4-hydroxyphenylpyruvate dioxygenase, encoded by CRO_123958, CRO_107299
2. all-trans-nonaprenyl diphosphate + homogentisate + H+ => 2-methyl-6-all-trans-nonaprenyl-1,4-benzoquinol + CO2 + diphosphate (EC 2.5.1.117; RXN-2761)
   enzyme: homogentisate solanyltransferase, encoded by CRO_115603, CRO_126939
3. S-adenosyl-L-methionine + 2-methyl-6-all-trans-nonaprenyl-1,4-benzoquinol => plastoquinol-9 + S-adenosyl-L-homocysteine + H+ (EC 2.1.1.295; RXN-2762)
   enzyme: 2-methyl-6-solanyl-1,4-benzoquinone methyltransferase, encoded by CRO_139523, CRO_116078

Genes (6): CRO_123958, CRO_107299, CRO_115603, CRO_126939, CRO_139523, CRO_116078

Identifier: PWY-1581
Synonyms: plastoquinone biosynthesis I; plastoquinone-9 biosynthesis I; plastoquinol biosynthesis I
Pathway class: Plastoquinol Biosynthesis
Part of: superpathway of plastoquinol biosynthesis
Evidence in the reference record: computational, experimental
References: PMID 11959123, 20400515

Summary (from the reference record of this pathway):
Plastoquinone, like ubiquinone, is a benzoquinone electron carrier. Plastoquinone is a member of the photosynthetic electron transport chain and is also a cofactor involved in the desaturation of phytoene in the synthesis of carotenoid, a photosynthetic pigment. It is found in higher plants, cyanobacteria and red, brown and green algae. Plastoquinone was isolated originally in in 1946 from alfalfa, but was not identified at the time. It was rediscovered in 1959 and its structure described in the same year (see [PMID 7022156]). The pathway for the biosynthesis of plastoquinone in plants starts with 3-(4-hydroxyphenyl)pyruvate, which is converted to homogentisate. homogentisate is a branching point in the formation of plastoquinones and tocopherols. The committed step in plastoquinone biosynthesis is condensation of homogentisate and all-trans-nonaprenyl diphosphate, which is catalyzed by homogentisate solanyltransferase. A different enzyme (homogentisate phytyltransferase) catalyzes the condensation of homogentisate with phytyl diphosphate, the committed step for biosynthesis of tocopherols (see vitamin E biosynthesis (tocopherols)). There is some indication that the pathway for plastoquinone biosynthesis in cyanobacteria may be different than that of plants. Inactivation of the cyanobacterial MONOMER-13901, which catalyzes the conversion of 3-(4-hydroxyphenyl)pyruvate to homogentisate, while abolishing tocopherol biosynthesis, had no effect on the synthesis of plastoquinone [PMID 12123828]. This finding suggests that plastoquinone may be synthesized in cyanobacteria by a different pathway. However, such an alternative pathway has not been described.
